One subsystem of EMBL GEMs Cylindrospermum stagnale PCC 7417, a genome-scale metabolic model of Cylindrospermum stagnale PCC 7417: 9 reactions and 15 genes.
The model file names no subsystems; reactions are grouped by the subsystem or pathway that their identifiers have in BiGG, VMH, KEGG or MetaCyc, so a group may be only a fragment of its pathway.

- Allantoin + H2O -> Allantoate + H+ in the cytosol. Allantoinase (EC 3.5.2.5), encoded by WP_015207485.1 or WP_015207885.1.
- 2-Oxoglutarate + L-Glutamine + 2 H+ + 2 Reduced ferredoxin -> 2 L-Glutamate + 2 Oxidized ferredoxin in the cytosol. L-glutamate ferredoxin oxidoreductase (EC 1.4.7.1), encoded by WP_015210292.1.
- CO2 + 5,10-Methylenetetrahydrofolate + NADH + Ammonium -> Glycine + NAD+ + 5,6,7,8-Tetrahydrofolate in the cytosol. GLYCL 2 (EC 2.1.2.10), encoded by WP_015209786.1.
- CO2 + H2O <-> Carbonic acid in the cytosol. Carboxylic acid dissociation, encoded by WP_015206208.1.
- 2 H+ + Nitrate + 2 Reduced ferredoxin -> H2O + Nitrite + 2 Oxidized ferredoxin in the cytosol. Ferredoxin-nitrate reductase (EC 1.7.7.2), encoded by WP_041233704.1.
- 8 H+ + Nitrite + 6 Reduced ferredoxin -> 2 H2O + Ammonium + 6 Oxidized ferredoxin in the cytosol. Ferredoxin-Nitrite Reductase (EC 1.7.7.1), encoded by WP_015209003.1.
- 16 ATP + 16 H2O + 4 Ferredoxin (reduced form 4:2) + Nitrogen -> 16 ADP + 6 H+ + H2 + 2 Ammonium + 16 Phosphate + 4 Ferredoxin (oxidized form 4:2) in the cytosol. Nitrogenase, encoded by WP_015206159.1 and WP_015210683.1 and WP_015210685.1 and WP_015210755.1 and WP_041233903.1 and WP_041233910.1 and WP_085960709.1.
- 3 Menaquinol 8 [cytosol] + 2 H+ [periplasm] + Nitrite [periplasm] -> 3 Menaquinone 8 [cytosol] + 2 H2O [periplasm] + Ammonium [periplasm]. Nitrite Reductase (Menaquinole-8, periplasm), no gene assigned.
- 2 H+ + H2O + (-)-Ureidoglycolate -> CO2 + Glyoxylate + 2 Ammonium in the cytosol. Ureidoglycolate hydrolase (EC 3.5.3.19), encoded by WP_015207892.1.

Subsystem: Nitrogen metabolism